Pathway: Ubiquinone and other terpenoid-quinone biosynthesis - Rhizobium gallicum bv. gallicum
KEGG pathway rga00130
Organism: Rhizobium gallicum bv. gallicum (Prokaryotes > Bacteria > Alphaproteobacteria > Rhizobium)
The steps and any description are KEGG's general ones. This genome's genes are matched to them by orthology.
Class: Metabolism > Metabolism of cofactors and vitamins

Ubiquinone (UQ), also called coenzyme Q, and plastoquinone (PQ) are electron carriers in oxidative phosphorylation and photosynthesis, respectively. The quinoid nucleus of ubiquinone is derived from the shikimate pathway; 4-hydroxybenzoate is directly formed from chorismate in bacteria, while it can be formed from either chorismate or tyrosine in yeast. The following biosynthesis of terpenoid moiety involves reactions of prenylation, decarboxylation, and three hydroxylations alternating with three methylations. The order of these reactions are somewhat different between bacteria and yeast. Phylloquinone (vitamin K1), menaquinone (vitamin K2), and tocopherol (vitamin E) are fat-soluble vitamins. Phylloquinone is a compound present in all photosynthetic plants serving as a cofactor for photosystem I-mediated electron transport. Menaquinone is an obligatory component of the electron-transfer pathway in bacteria.

Ubiquinone biosynthesis, prokaryotes, chorismate (+ polyprenyl-PP) => ubiquinol (module M00117, partly present)
1) Chorismate <=> 4-Hydroxybenzoate. Reaction R01302. No gene is listed for this step.
2) 4-Hydroxybenzoate + all-trans-Polyprenyl diphosphate => 4-Hydroxy-3-polyprenylbenzoate. all-trans-Polyprenyl diphosphate + 4-Hydroxybenzoate <=> 4-Hydroxy-3-polyprenylbenzoate + Diphosphate (R05000, EC 2.5.1.39). Catalysed by 4-hydroxybenzoate polyprenyltransferase: RGR602_CH00957.
3) 4-Hydroxy-3-polyprenylbenzoate => 2-Polyprenylphenol. 2-Polyprenylphenol + CO2 <=> 4-Hydroxy-3-polyprenylbenzoate (R04985, EC 4.1.1.98). Catalysed by 4-hydroxy-3-polyprenylbenzoate decarboxylase: ubiD (RGR602_PC02114).
4) 2-Polyprenylphenol => 2-Polyprenyl-6-hydroxyphenol. Reaction R08768. No gene is listed for this step.
5) 2-Polyprenyl-6-hydroxyphenol => 2-Polyprenyl-6-methoxyphenol. 2-Polyprenyl-6-hydroxyphenol + S-Adenosyl-L-methionine <=> 2-Polyprenyl-6-methoxyphenol + S-Adenosyl-L-homocysteine (R08769, EC 2.1.1.222). Catalysed by 2-polyprenyl-6-hydroxyphenyl methylase / 3-demethylubiquinone-9 3-methyltransferase: ubiG (RGR602_CH03678).
6) 2-Polyprenyl-6-methoxyphenol => 2-Methoxy-6-all-trans-polyprenyl-1,4-benzoquinol. 2-Polyprenyl-6-methoxyphenol + Oxygen <=> 2-Methoxy-6-all-trans-polyprenyl-1,4-benzoquinol + H2O (R12658, EC 1.14.13.-). Catalysed by 2-octaprenyl-6-methoxyphenol hydroxylase: RGR602_CH01854, RGR602_CH03894.
7) 2-Methoxy-6-all-trans-polyprenyl-1,4-benzoquinol => 5-Methoxy-2-methyl-3-(all-trans-polyprenyl)benzene-1,4-diol. S-Adenosyl-L-methionine + 2-Methoxy-6-all-trans-polyprenyl-1,4-benzoquinol <=> S-Adenosyl-L-homocysteine + 5-Methoxy-2-methyl-3-(all-trans-polyprenyl)benzene-1,4-diol (R09737, EC 2.1.1.201). Catalysed by demethylmenaquinone methyltransferase / 2-methoxy-6-polyprenyl-1,4-benzoquinol methylase: ubiE (RGR602_CH00377).
8) 5-Methoxy-2-methyl-3-(all-trans-polyprenyl)benzene-1,4-diol => 3-Demethylubiquinol. Reaction R12067. No gene is listed for this step.
9) 3-Demethylubiquinol => Ubiquinol. S-Adenosyl-L-methionine + 3-Demethylubiquinol <=> S-Adenosyl-L-homocysteine + Ubiquinol (R12657, EC 2.1.1.64). Catalysed by 2-polyprenyl-6-hydroxyphenyl methylase / 3-demethylubiquinone-9 3-methyltransferase: ubiG.

Further reactions
  Demethylmenaquinol => Menaquinol. Demethylmenaquinol + S-Adenosyl-L-methionine <=> Menaquinol + S-Adenosyl-L-homocysteine (R09736, EC 2.1.1.163). Catalysed by demethylmenaquinone methyltransferase / 2-methoxy-6-polyprenyl-1,4-benzoquinol methylase: ubiE.
  Phylloquinone => Phylloquinol. Phylloquinone + NADH + H+ <=> Phylloquinol + NAD+ (R03816, EC 1.6.5.2). Catalysed by NAD(P)H dehydrogenase (quinone): RGR602_CH00748, RGR602_CH00291; NAD(P)H dehydrogenase (quinone): RGR602_CH02422.
  Menaquinone => Menaquinol. Menaquinone + H+ + NADH <=> Menaquinol + NAD+ (R02964, EC 1.6.5.2). Catalysed by NAD(P)H dehydrogenase (quinone): RGR602_CH00748, RGR602_CH00291; NAD(P)H dehydrogenase (quinone): RGR602_CH02422.
  3-(4-Hydroxyphenyl)pyruvate => Homogentisate. 3-(4-Hydroxyphenyl)pyruvate + Oxygen <=> Homogentisate + CO2 (R02521, EC 1.13.11.27). Catalysed by 4-hydroxyphenylpyruvate dioxygenase: RGR602_PC00811.
  2-Polyprenyl-6-methoxyphenol + Oxygen <=> 2-Polyprenyl-6-methoxy-1,4-benzoquinone + H2O (R08773, EC 1.14.13.-). Catalysed by 2-octaprenyl-6-methoxyphenol hydroxylase: RGR602_CH01854, RGR602_CH03894.
  2-Polyprenyl-6-methoxy-1,4-benzoquinone + S-Adenosyl-L-methionine <=> 2-Polyprenyl-3-methyl-6-methoxy-1,4-benzoquinone + S-Adenosyl-L-homocysteine (R08774). Catalysed by demethylmenaquinone methyltransferase / 2-methoxy-6-polyprenyl-1,4-benzoquinol methylase: ubiE.
